Organism: Ictidomys tridecemlineatus
Source: Rat Genome Database Pathway Ontology annotations
Evidence codes: ISO sequence orthology

Genes annotated directly (3):
- Adipoq (adiponectin, C1Q and collagen domain containing): ISO PMID:16823476
- Adipor1 (adiponectin receptor 1): ISO PMID:16823476
- Adipor2 (adiponectin receptor 2): ISO PMID:16823476; ISO PMID:18755807; ISO PMID:24797033

Pathway: adiponectin signaling pathway
Adiponectin signaling, by a hormone secreted by the adipose tissue, impacts on metabolic pathways such as glucose and lipid metabolism, possibly via activation of the AMPK pathway. Its deregulation has been linked to obesity, cardiovascular diseases, diabetes and metabolic syndrome.
Identifier: PW:0000563
Parent terms: is a peptide and protein hormone signaling pathway
